Organism: Arcticibacter svalbardensis MN12-7. Proteins placed by automatic annotation (unreviewed entries).

Member: mannonate dehydratase (EC 4.2.1.8). Genes: uxuA (ADIARSV_4247, R9GMI9)
  D-mannonate = 2-dehydro-3-deoxy-D-gluconate + H2O [RHEA:20097]
Member: glucuronate isomerase (EC 5.3.1.12). Genes: uxaC (ADIARSV_2127, R9GSV0)
  aldehydo-D-galacturonate = keto-D-tagaturonate [RHEA:27702]
  D-glucuronate = D-fructuronate [RHEA:13049]

Pathway: pentose and glucuronate interconversion (carbohydrate metabolism) in Arcticibacter svalbardensis MN12-7.
